Lipid metabolism > phytosterol biosynthesis > plant sterol pathway > sterol C-22 desaturase
Hordeum vulgare, MapMan bin assignment (PLAZA 5.0)

Identifier: 5.5.1.9
Parent bin: Lipid metabolism > phytosterol biosynthesis > plant sterol pathway

Genes assigned to this bin (1):
- Horvu_MOREX_3H01G184200
